Nitrate reduction (denitrification) in Rhodanobacter spathiphylli B39

Class: Nitrogen metabolism. Proteins placed by automatic annotation (unreviewed entries).

Sub-pathway: dinitrogen from nitrate
Step 2 of 4: nitrite reductase (NO-forming) (EC 1.7.2.1). Genes: UU7_10900 (I4VYT9)
  nitric oxide + Fe(III)-[cytochrome c] + H2O = Fe(II)-[cytochrome c] + nitrite + 2 H(+) [RHEA:15233]
Step 4 of 4: nitrous-oxide reductase (EC 1.7.2.4). Genes: nosZ (UU7_06253, I4W3I5)
  N2 + 2 Fe(III)-[cytochrome c] + H2O = nitrous oxide + 2 Fe(II)-[cytochrome c] + 2 H(+) [RHEA:43108]
